EMBL GEMs Caminibacter mediatlanticus TB 2: 4 hydroxyphenylacetate catabolism
Organism: Caminibacter mediatlanticus TB 2
5 reactions and 1 gene.
The model file names no subsystems; reactions are grouped by the subsystem or pathway that their identifiers have in BiGG, VMH, KEGG or MetaCyc, so a group may be only a fragment of its pathway.

reaction | equation | compartment | EC | gene rule | PMID
4 hydroxyphenylacetate 3 monooxygenase FADH2 | FADH2 + O2 + 4-Hydroxyphenylacetate => FAD + H2O + 3-4-Dihydroxyphenylacetate | cytosol | 1.14.14.9 | - | -
3 4 dihydroxyphenylacetate 2 3 dioxygenase | O2 + 3-4-Dihydroxyphenylacetate => H+ + 2-Hydroxy-5-carboxymethylmuconate-Semialdehyde | cytosol | 1.13.11.15 | - | -
4 carboxy 2 hydroxymuconate 6 semialdehyde dehydrogenase | H2O + NAD+ + 2-Hydroxy-5-carboxymethylmuconate-Semialdehyde => 2 H+ + NADH + 5-Carboxymethyl-2-hydroxymuconate | cytosol | 1.2.1.60 | - | -
5 carboxymethyl 2 hydroxymuconate delta isomerase | 5-Carboxymethyl-2-hydroxymuconate => 5-Carboxy-2-oxohept-3-enedioate | cytosol | 5.3.3.10 | - | -
5 carboxy 2 oxohept 3 enedioate decarboxylation | H+ + 5-Carboxy-2-oxohept-3-enedioate => CO2 + 2-Hydroxyhepta-2-4-dienedioate | cytosol | - | WP_007474747.1 | -